Organism: Brevundimonas subvibrioides ATCC 15264, genome GCF_000144605.1 (Alphaproteobacteria); 6 of 9 orthologous groups of one pathway present.

- FolE, GTP cyclohydrolase I (COG0302; EC 3.5.4.16): BRESU_RS08335 (WP_013269099.1, 204 aa)
  GTP + H2O = 7,8-dihydroneopterin 3'-triphosphate + formate + H(+)
- FolB, Dihydroneopterin aldolase (COG1539; EC 4.1.2.25): BRESU_RS04585 (WP_245528625.1, 129 aa), BRESU_RS10480 (WP_013269523.1, 138 aa)
  7,8-dihydroneopterin = 6-hydroxymethyl-7,8-dihydropterin + glycolaldehyde
- FolK, 7,8-dihydro-6-hydroxymethylpterin-pyrophosphokinase (COG0801; EC 2.7.6.3): BRESU_RS12490 (WP_013269920.1, 189 aa)
  6-hydroxymethyl-7,8-dihydropterin + ATP = (7,8-dihydropterin-6-yl)methyl diphosphate + AMP + H(+)
- FolP, Dihydropteroate synthase (COG0294; EC 2.5.1.15): BRESU_RS04340 (WP_013268287.1, 269 aa)
  (7,8-dihydropterin-6-yl)methyl diphosphate + 4-aminobenzoate = 7,8-dihydropteroate + diphosphate
- FolC, Folylpolyglutamate synthase/Dihydrofolate synthase (COG0285; EC 6.3.2.12;EC 6.3.2.17): BRESU_RS16060 (WP_013270624.1, 425 aa)
  7,8-dihydropteroate + L-glutamate + ATP = 7,8-dihydrofolate + ADP + phosphate + H(+); (6S)-5,6,7,8-tetrahydrofolyl-(gamma-L-Glu)(n) + L-glutamate + ATP = (6S)-5,6,7,8-tetrahydrofolyl-(gamma-L-Glu)(n+1) + ADP + phosphate + H(+)
- FolA, Dihydrofolate reductase (COG0262; EC 1.5.1.3): BRESU_RS12340 (WP_013269888.1, 175 aa)
  (6S)-5,6,7,8-tetrahydrofolate + NADP(+) = 7,8-dihydrofolate + NADPH + H(+)
Not found in this genome: FolE2 (COG1469), NIF3 (COG0327), PhoA (COG1785)

Pathway or system: Folate biosynthesis.
